Purine metabolism - Corynebacterium freiburgense
KEGG pathway cfg00230
Organism: Corynebacterium freiburgense (Prokaryotes > Bacteria > Actinomycetota > Corynebacterium)
Derived from the reference map by orthology, which does not show that the pathway is active here.
Class: Metabolism > Nucleotide metabolism

## De novo purine biosynthesis, PRPP + glutamine => IMP (module M00048, complete in this genome)
1) 5-Phospho-alpha-D-ribose 1-diphosphate + L-Glutamine => 5-Phosphoribosylamine. 5-Phosphoribosylamine + Diphosphate + L-Glutamate <=> L-Glutamine + 5-Phospho-alpha-D-ribose 1-diphosphate + H2O (R01072, EC 2.4.2.14). Catalysed by amidophosphoribosyltransferase: purF (CFREI_11695).
2) 5-Phosphoribosylamine => 5'-Phosphoribosylglycinamide. ATP + 5-Phosphoribosylamine + Glycine <=> ADP + Orthophosphate + 5'-Phosphoribosylglycinamide (R04144, EC 6.3.4.13). Catalysed by phosphoribosylamine---glycine ligase: purD (CFREI_11880).
3) 5'-Phosphoribosylglycinamide => 5'-Phosphoribosyl-N-formylglycinamide. 10-Formyltetrahydrofolate + 5'-Phosphoribosylglycinamide <=> Tetrahydrofolate + 5'-Phosphoribosyl-N-formylglycinamide (R04325, EC 2.1.2.2). Catalysed by phosphoribosylglycinamide formyltransferase 1: purN (CFREI_03845). Alternatively: Formate + ATP + 5'-Phosphoribosylglycinamide <=> ADP + Orthophosphate + 5'-Phosphoribosyl-N-formylglycinamide (R06974, EC 6.3.1.21). Catalysed by phosphoribosylglycinamide formyltransferase 2: purT (CFREI_12495).
4) 5'-Phosphoribosyl-N-formylglycinamide => 2-(Formamido)-N1-(5'-phosphoribosyl)acetamidine. ATP + 5'-Phosphoribosyl-N-formylglycinamide + L-Glutamine + H2O <=> ADP + Orthophosphate + 2-(Formamido)-N1-(5'-phosphoribosyl)acetamidine + L-Glutamate (R04463, EC 6.3.5.3). Catalysed by phosphoribosylformylglycinamidine synthase subunit PurS: CFREI_11740; phosphoribosylformylglycinamidine synthase subunit PurQ / glutaminase: purQ (CFREI_11735); phosphoribosylformylglycinamidine synthase subunit PurL: purL (CFREI_11730).
5) 2-(Formamido)-N1-(5'-phosphoribosyl)acetamidine => Aminoimidazole ribotide. ATP + 2-(Formamido)-N1-(5'-phosphoribosyl)acetamidine <=> ADP + Orthophosphate + Aminoimidazole ribotide (R04208, EC 6.3.3.1). Catalysed by phosphoribosylformylglycinamidine cyclo-ligase: purM (CFREI_11690).
6) Aminoimidazole ribotide => 5-Carboxyamino-1-(5-phospho-D-ribosyl)imidazole. ATP + Aminoimidazole ribotide + HCO3- <=> ADP + Orthophosphate + 5-Carboxyamino-1-(5-phospho-D-ribosyl)imidazole (R07404, EC 6.3.4.18). Catalysed by 5-(carboxyamino)imidazole ribonucleotide synthase: purK (CFREI_02750).
7) 5-Carboxyamino-1-(5-phospho-D-ribosyl)imidazole <=> 1-(5-Phospho-D-ribosyl)-5-amino-4-imidazolecarboxylate (R07405, EC 5.4.99.18). Catalysed by 5-(carboxyamino)imidazole ribonucleotide mutase: purE (CFREI_02755).
8) 1-(5-Phospho-D-ribosyl)-5-amino-4-imidazolecarboxylate <=> 1-(5'-Phosphoribosyl)-5-amino-4-(N-succinocarboxamide)-imidazole. ATP + 1-(5-Phospho-D-ribosyl)-5-amino-4-imidazolecarboxylate + L-Aspartate <=> ADP + Orthophosphate + 1-(5'-Phosphoribosyl)-5-amino-4-(N-succinocarboxamide)-imidazole (R04591, EC 6.3.2.6). Catalysed by phosphoribosylaminoimidazole-succinocarboxamide synthase: purC (CFREI_11850).
9) 1-(5'-Phosphoribosyl)-5-amino-4-(N-succinocarboxamide)-imidazole <=> 1-(5'-Phosphoribosyl)-5-amino-4-imidazolecarboxamide. 1-(5'-Phosphoribosyl)-5-amino-4-(N-succinocarboxamide)-imidazole <=> Fumarate + 1-(5'-Phosphoribosyl)-5-amino-4-imidazolecarboxamide (R04559, EC 4.3.2.2). Catalysed by adenylosuccinate lyase: purB (CFREI_11855).
10) 1-(5'-Phosphoribosyl)-5-amino-4-imidazolecarboxamide => 1-(5'-Phosphoribosyl)-5-formamido-4-imidazolecarboxamide. 10-Formyltetrahydrofolate + 1-(5'-Phosphoribosyl)-5-amino-4-imidazolecarboxamide <=> Tetrahydrofolate + 1-(5'-Phosphoribosyl)-5-formamido-4-imidazolecarboxamide (R04560, EC 2.1.2.3). Catalysed by phosphoribosylaminoimidazolecarboxamide formyltransferase / IMP cyclohydrolase: purH (CFREI_03850).
11) 1-(5'-Phosphoribosyl)-5-formamido-4-imidazolecarboxamide <=> IMP. IMP + H2O <=> 1-(5'-Phosphoribosyl)-5-formamido-4-imidazolecarboxamide (R01127, EC 3.5.4.10). Catalysed by phosphoribosylaminoimidazolecarboxamide formyltransferase / IMP cyclohydrolase: purH.

## Guanine ribonucleotide biosynthesis, IMP => GDP,GTP (module M00050, complete in this genome)
1) IMP => Xanthosine 5'-phosphate. IMP + NAD+ + H2O <=> Xanthosine 5'-phosphate + NADH + H+ (R01130, EC 1.1.1.205). Catalysed by IMP dehydrogenase: guaB (CFREI_02225), CFREI_02230.
2) Xanthosine 5'-phosphate => GMP. ATP + Xanthosine 5'-phosphate + Ammonia <=> AMP + Diphosphate + GMP (R01230, EC 6.3.5.2). Catalysed by GMP synthase (glutamine-hydrolysing): guaA1 (CFREI_02260), CFREI_07005, guaA2 (CFREI_07010). Alternatively: ATP + Xanthosine 5'-phosphate + L-Glutamine + H2O <=> AMP + Diphosphate + GMP + L-Glutamate (R01231, EC 6.3.5.2). Catalysed by GMP synthase (glutamine-hydrolysing): guaA1, CFREI_07005, guaA2.
3) GMP <=> GDP. ATP + GMP <=> ADP + GDP (R00332, EC 2.7.4.8). Catalysed by guanylate kinase: gmk (CFREI_07465).
4) GDP <=> GTP. ATP + GDP <=> ADP + GTP (R00330, EC 2.7.4.6). Catalysed by nucleoside-diphosphate kinase: ndk (CFREI_10595).

## Adenine ribonucleotide biosynthesis, IMP => ADP,ATP (module M00049, complete in this genome)
1) IMP => N6-(1,2-Dicarboxyethyl)-AMP. GTP + IMP + L-Aspartate <=> GDP + Orthophosphate + N6-(1,2-Dicarboxyethyl)-AMP (R01135, EC 6.3.4.4). Catalysed by adenylosuccinate synthase: purA (CFREI_12500).
2) N6-(1,2-Dicarboxyethyl)-AMP => AMP. N6-(1,2-Dicarboxyethyl)-AMP <=> Fumarate + AMP (R01083, EC 4.3.2.2). Catalysed by adenylosuccinate lyase: purB.
3) AMP <=> ADP. ATP + AMP <=> 2 ADP (R00127, EC 2.7.4.3). Catalysed by adenylate kinase: adk (CFREI_01915).
4) ADP <=> ATP. ATP + NDP <=> ADP + Nucleoside triphosphate (R00331, EC 2.7.4.6). Catalysed by nucleoside-diphosphate kinase: ndk.

## Deoxyribonucleotide biosynthesis, ADP/GDP/CDP/UDP => dATP/dGTP/dCTP/dUTP (module M00053, complete in this genome)
1) ADP => dADP. dADP + Thioredoxin disulfide + H2O <=> Thioredoxin + ADP (R02017, EC 1.17.4.1). Catalysed by ribonucleoside-diphosphate reductase alpha chain: nrdE2 (CFREI_11295); ribonucleoside-diphosphate reductase beta chain: nrdF2 (CFREI_11285).
2) dADP <=> dATP. ATP + dADP <=> ADP + dATP (R01137, EC 2.7.4.6). Catalysed by nucleoside-diphosphate kinase: ndk.
3) New starting compound: GDP => dGDP. dGDP + Thioredoxin disulfide + H2O <=> GDP + Thioredoxin (R02019, EC 1.17.4.1). Catalysed by ribonucleoside-diphosphate reductase alpha chain: nrdE2; ribonucleoside-diphosphate reductase beta chain: nrdF2.
4) dGDP <=> dGTP. ATP + dGDP <=> ADP + dGTP (R01857, EC 2.7.4.6). Catalysed by nucleoside-diphosphate kinase: ndk.
5) New starting compound: CDP => dCDP. dCDP + Thioredoxin disulfide + H2O <=> Thioredoxin + CDP (R02024, EC 1.17.4.1). Catalysed by ribonucleoside-diphosphate reductase alpha chain: nrdE2; ribonucleoside-diphosphate reductase beta chain: nrdF2.
6) dCDP => dCTP. ATP + dCDP <=> ADP + dCTP (R02326, EC 2.7.4.6). Catalysed by nucleoside-diphosphate kinase: ndk.
7) New starting compound: UDP => dUDP. dUDP + Thioredoxin disulfide + H2O <=> Thioredoxin + UDP (R02018, EC 1.17.4.1). Catalysed by ribonucleoside-diphosphate reductase alpha chain: nrdE2; ribonucleoside-diphosphate reductase beta chain: nrdF2.
8) dUDP => dUTP. ATP + dUDP <=> ADP + dUTP (R02331, EC 2.7.4.6). Catalysed by nucleoside-diphosphate kinase: ndk.

## Further reactions
  Adenosine => Inosine. Adenosine + H2O <=> Inosine + Ammonia (R01560, EC 3.5.4.4). Catalysed by adenosine deaminase: CFREI_02570; purine-nucleoside/S-methyl-5'-thioadenosine phosphorylase / adenosine deaminase: yfiH (CFREI_09375).
  Inosine <=> Hypoxanthine. Inosine + Orthophosphate <=> Hypoxanthine + alpha-D-Ribose 1-phosphate (R01863, EC 2.4.2.1). Catalysed by purine-nucleoside phosphorylase: deoD (CFREI_03480); purine-nucleoside/S-methyl-5'-thioadenosine phosphorylase / adenosine deaminase: yfiH.
  Guanosine <=> Guanine. Guanosine + Orthophosphate <=> Guanine + alpha-D-Ribose 1-phosphate (R02147, EC 2.4.2.1). Catalysed by purine-nucleoside phosphorylase: deoD; purine-nucleoside/S-methyl-5'-thioadenosine phosphorylase / adenosine deaminase: yfiH.
  D-Ribose 5-phosphate => 5-Phospho-alpha-D-ribose 1-diphosphate. ATP + D-Ribose 5-phosphate <=> AMP + 5-Phospho-alpha-D-ribose 1-diphosphate (R01049, EC 2.7.6.1). Catalysed by ribose-phosphate pyrophosphokinase: prs (CFREI_04325).
  1-(5'-Phosphoribosyl)-5-amino-4-imidazolecarboxamide <=> 5-Amino-4-imidazolecarboxyamide. 1-(5'-Phosphoribosyl)-5-amino-4-imidazolecarboxamide + Diphosphate <=> 5-Amino-4-imidazolecarboxyamide + 5-Phospho-alpha-D-ribose 1-diphosphate (R04378, EC 2.4.2.7). Catalysed by adenine phosphoribosyltransferase: apt (CFREI_07655).
  AMP => Adenine. AMP + H2O <=> Adenine + D-Ribose 5-phosphate (R00182, EC 3.2.2.4). Catalysed by AMP nucleosidase: amn (CFREI_00205).
  Hypoxanthine => IMP. IMP + Diphosphate <=> Hypoxanthine + 5-Phospho-alpha-D-ribose 1-diphosphate (R01132, EC 2.4.2.8). Catalysed by hypoxanthine phosphoribosyltransferase: hpt (CFREI_12185).
  Adenine <=> Deoxyadenosine. Deoxyadenosine + Orthophosphate <=> Adenine + 2-Deoxy-D-ribose 1-phosphate (R02557, EC 2.4.2.1). Catalysed by purine-nucleoside phosphorylase: deoD.
  dAMP <=> dADP. ATP + dAMP <=> ADP + dADP (R01547, EC 2.7.4.3). Catalysed by adenylate kinase: adk.
  Deoxyadenosine => Deoxyinosine. Deoxyadenosine + H2O <=> Deoxyinosine + Ammonia (R02556, EC 3.5.4.4). Catalysed by adenosine deaminase: CFREI_02570.
  Deoxyinosine <=> Hypoxanthine. Deoxyinosine + Orthophosphate <=> Hypoxanthine + 2-Deoxy-D-ribose 1-phosphate (R02748, EC 2.4.2.1). Catalysed by purine-nucleoside phosphorylase: deoD.
  AMP <=> Adenine. AMP + Diphosphate <=> Adenine + 5-Phospho-alpha-D-ribose 1-diphosphate (R00190, EC 2.4.2.7). Catalysed by adenine phosphoribosyltransferase: apt.
  Adenosine <=> Adenine. Adenosine + Orthophosphate <=> Adenine + alpha-D-Ribose 1-phosphate (R01561, EC 2.4.2.1). Catalysed by purine-nucleoside phosphorylase: deoD; purine-nucleoside/S-methyl-5'-thioadenosine phosphorylase / adenosine deaminase: yfiH.
  Xanthine => Xanthosine 5'-phosphate. Xanthosine 5'-phosphate + Diphosphate <=> Xanthine + 5-Phospho-alpha-D-ribose 1-diphosphate (R02142, EC 2.4.2.8). Catalysed by hypoxanthine phosphoribosyltransferase: hpt.
  Xanthosine <=> Xanthine. Xanthosine + Orthophosphate <=> Xanthine + alpha-D-Ribose 1-phosphate (R02297, EC 2.4.2.1). Catalysed by purine-nucleoside phosphorylase: deoD.
  ADP => P1,P4-Bis(5'-adenosyl)tetraphosphate. ADP + ATP <=> Orthophosphate + P1,P4-Bis(5'-adenosyl)tetraphosphate (R00126, EC 2.7.7.53). Catalysed by ATP adenylyltransferase: CFREI_07760.
  ATP => 3',5'-Cyclic AMP. ATP <=> 3',5'-Cyclic AMP + Diphosphate (R00089, EC 4.6.1.1). Catalysed by adenylate cyclase: cyaB (CFREI_00920).
  ATP => dATP. ATP + Formate <=> dATP + CO2 + H2O (R11634, EC 1.1.98.6). Catalysed by ribonucleoside-triphosphate reductase (formate): nrdD (CFREI_09730).
  Guanine => GMP. GMP + Diphosphate <=> Guanine + 5-Phospho-alpha-D-ribose 1-diphosphate (R01229, EC 2.4.2.8). Catalysed by hypoxanthine phosphoribosyltransferase: hpt.
  dGTP => dGMP. dGTP + H2O <=> dGMP + Diphosphate (R01855, EC 3.6.1.-). Catalysed by XTP/dITP diphosphohydrolase: CFREI_11160.
  dGMP <=> dGDP. ATP + dGMP <=> ADP + dGDP (R02090, EC 2.7.4.8). Catalysed by guanylate kinase: gmk.
  N6-Succino-2-amino-2'-deoxyadenylate => dZMP. N6-Succino-2-amino-2'-deoxyadenylate <=> dZMP + Fumarate (R12851, EC 4.3.2.2). Catalysed by adenylosuccinate lyase: purB.
  dZMP => dZDP. dZMP + ATP <=> dZDP + ADP (R12852, EC 2.7.4.8). Catalysed by guanylate kinase: gmk.
  dZDP => dZTP. dZDP + ATP <=> dZTP + ADP (R12853, EC 2.7.4.6). Catalysed by nucleoside-diphosphate kinase: ndk.
  Deoxyguanosine <=> Guanine. Deoxyguanosine + Orthophosphate <=> Guanine + 2-Deoxy-D-ribose 1-phosphate (R01969, EC 2.4.2.1). Catalysed by purine-nucleoside phosphorylase: deoD.
  dGTP => Deoxyguanosine. dGTP + H2O <=> Deoxyguanosine + Triphosphate (R01856, EC 3.1.5.1). Catalysed by dGTPase: dgt (CFREI_10090).
  GTP => Guanosine 3'-diphosphate 5'-triphosphate. ATP + GTP <=> AMP + Guanosine 3'-diphosphate 5'-triphosphate (R00429, EC 2.7.6.5). Catalysed by GTP diphosphokinase / guanosine-3',5'-bis(diphosphate) 3'-diphosphatase: relA (CFREI_07650).
  Guanosine 3'-diphosphate 5'-triphosphate <=> Guanosine 3',5'-bis(diphosphate). Guanosine 3'-diphosphate 5'-triphosphate + H2O <=> Guanosine 3',5'-bis(diphosphate) + Orthophosphate (R03409, EC 3.6.1.11, 3.6.1.40). Catalysed by exopolyphosphatase / guanosine-5'-triphosphate,3'-diphosphate pyrophosphatase: gppA1 (CFREI_01225), gppA2 (CFREI_04405).
  Guanosine 3',5'-bis(diphosphate) <=> GDP. Guanosine 3',5'-bis(diphosphate) + H2O <=> GDP + Diphosphate (R00336, EC 3.1.7.2). Catalysed by GTP diphosphokinase / guanosine-3',5'-bis(diphosphate) 3'-diphosphatase: relA.
  GTP => 3',5'-Cyclic GMP. GTP <=> 3',5'-Cyclic GMP + Diphosphate (R00434, EC 4.6.1.1). Catalysed by adenylate cyclase: cyaB.
  GTP => dGTP. GTP + Formate <=> dGTP + CO2 + H2O (R11633, EC 1.1.98.6). Catalysed by ribonucleoside-triphosphate reductase (formate): nrdD.
  IDP <=> ITP. ATP + IDP <=> ADP + ITP (R00722, EC 2.7.4.6). Catalysed by nucleoside-diphosphate kinase: ndk.
  ITP => IMP. ITP + H2O <=> IMP + Diphosphate (R00720, EC 3.6.1.66). Catalysed by XTP/dITP diphosphohydrolase: CFREI_11160.
  alpha-D-Ribose 1-phosphate <=> D-Ribose 5-phosphate (R01057, EC 5.4.2.2). Catalysed by phosphoglucomutase: pgm (CFREI_11385).
  XTP => Xanthosine 5'-phosphate. XTP + H2O <=> Xanthosine 5'-phosphate + Diphosphate (R02720, EC 3.6.1.66). Catalysed by XTP/dITP diphosphohydrolase: CFREI_11160.
  dIDP <=> dITP. ATP + dIDP <=> ADP + dITP (R03530, EC 2.7.4.6). Catalysed by nucleoside-diphosphate kinase: ndk.
  dITP => 2'-Deoxyinosine 5'-phosphate. dITP + H2O <=> 2'-Deoxyinosine 5'-phosphate + Diphosphate (R03531, EC 3.6.1.66). Catalysed by XTP/dITP diphosphohydrolase: CFREI_11160.
  Adenylyl sulfate => P1,P4-Bis(5'-adenosyl)tetraphosphate. Adenylyl sulfate + ATP <=> Sulfate + P1,P4-Bis(5'-adenosyl)tetraphosphate (R01618, EC 2.7.7.53). Catalysed by ATP adenylyltransferase: CFREI_07760.

## Modules complete in this genome
  De novo purine biosynthesis, PRPP + glutamine => IMP (M00048)
  Adenine ribonucleotide biosynthesis, IMP => ADP,ATP (M00049)
  Guanine ribonucleotide biosynthesis, IMP => GDP,GTP (M00050)
  Deoxyribonucleotide biosynthesis, ADP/GDP/CDP/UDP => dATP/dGTP/dCTP/dUTP (M00053)
  PRPP biosynthesis, ribose-5P => PRPP (M00005)
